Pathway: Carbapenem biosynthesis - Arthrobacter alpinus A3
KEGG pathway arw00332
Organism: Arthrobacter alpinus A3 (Prokaryotes > Bacteria > Actinomycetota > Arthrobacter)
Derived from the reference map by orthology, which does not show that the pathway is active here.
Class: Metabolism > Biosynthesis of other secondary metabolites

Reactions:
- L-Glutamate => L-Glutamyl 5-phosphate. ATP + L-Glutamate <=> ADP + L-Glutamyl 5-phosphate (R00239, EC 2.7.2.11). Catalysed by glutamate 5-kinase: MB46_08950.
- L-Glutamyl 5-phosphate => L-Glutamate 5-semialdehyde. L-Glutamate 5-semialdehyde + Orthophosphate + NADP+ <=> L-Glutamyl 5-phosphate + NADPH + H+ (R03313, EC 1.2.1.41). Catalysed by glutamate-5-semialdehyde dehydrogenase: MB46_08945.
